Pathway: RNA polymerase - Mycoplasma seminis
KEGG pathway mses03020
Organism: Mycoplasma seminis (Prokaryotes > Bacteria > Mycoplasmatota > Mycoplasma)
The steps and any description are KEGG's general ones. This genome's genes are matched to them by orthology.
Class: Genetic Information Processing > Transcription

## Genes
Q8852_01495: DNA-directed RNA polymerase subunit beta [K03043; EC 2.7.7.6]
Q8852_01500: DNA-directed RNA polymerase subunit beta' [K03046; EC 2.7.7.6]
Q8852_04065: DNA-directed RNA polymerase subunit alpha [K03040; EC 2.7.7.6]
